Glycolysis in Desulfofundulus australicus DSM 11792

Class: Carbohydrate degradation. Proteins placed by automatic annotation (unreviewed entries).

Sub-pathway: D-glyceraldehyde 3-phosphate and glycerone phosphate from D-glucose
Step 3 of 4: 6-phosphofructokinase (EC 2.7.1.11). Genes: pfkA (SAMN02745218_02231, A0A1M5BKI3), pfkA (SAMN02745218_02738, A0A1M5D754)
  beta-D-fructose 6-phosphate + ATP = beta-D-fructose 1,6-bisphosphate + ADP + H(+) [RHEA:16109]

Sub-pathway: D-glyceraldehyde 3-phosphate from glycerone phosphate
Step 1 of 1: triose-phosphate isomerase (EC 5.3.1.1). Genes: tpiA (SAMN02745218_00045, A0A1M4S9R1)
  D-glyceraldehyde 3-phosphate = dihydroxyacetone phosphate [RHEA:18585]

Sub-pathway: pyruvate from D-glyceraldehyde 3-phosphate
Step 2 of 5: phosphoglycerate kinase (EC 2.7.2.3). Genes: pgk (SAMN02745218_00046, A0A1M4S9N5)
  (2R)-3-phosphoglycerate + ATP = (2R)-3-phospho-glyceroyl phosphate + ADP [RHEA:14801]
Step 3 of 5: phosphoglycerate mutase (2,3-diphosphoglycerate-dependent) (EC 5.4.2.11); phosphoglycerate mutase (2,3-diphosphoglycerate-independent) (EC 5.4.2.12). Genes: gpmI (SAMN02745218_00044, A0A1M4SA10)
  (2R)-2-phosphoglycerate = (2R)-3-phosphoglycerate [RHEA:15901]
Step 4 of 5: phosphopyruvate hydratase (EC 4.2.1.11). Genes: eno (SAMN02745218_00043, A0A1M4S9P7)
  (2R)-2-phosphoglycerate = phosphoenolpyruvate + H2O [RHEA:10164]
Step 5 of 5: pyruvate kinase (EC 2.7.1.40). Genes: SAMN02745218_02230 (A0A1M5BKF4)
  pyruvate + ATP = phosphoenolpyruvate + ADP + H(+) [RHEA:18157]
